AGORA2 Bacteroides thetaiotaomicron ERR1022413: Fatty acid synthesis
Organism: Bacteroides thetaiotaomicron ERR1022413
110 reactions and 10 genes.

1. 10-methyl-trans-undec-2-enoyl-ACPNAD+ oxidoreductase (A-specific), EC 1.3.1.9
   10-methyl-trans-undec-2-enoyl-ACP + H+ + NADH -> 10-methyl-undecanoyl-ACP + NAD+  (cytosol)
   Genes: ERR1022413.contigs.RAST.CDS.1762

2. 10-methyl-undecanoyl-ACPmalonyl-[acyl-carrier-protein] C-acyltransferase (decarboxylating), EC 2.3.1.41
   10-methyl-undecanoyl-ACP + H+ + Malonyl-[acyl-carrier protein] -> 12-methyl-3-oxo-tridecanoyl-ACP + acyl carrier protein + CO2  (cytosol)
   Genes: (ERR1022413.contigs.RAST.CDS.4693 or ERR1022413.contigs.RAST.CDS.1410) and ERR1022413.contigs.RAST.CDS.2200

3. 12-methyl-3-oxo-tridecanoyl-ACPNADP+ oxidoreductase, EC 1.1.1.100
   12-methyl-3-oxo-tridecanoyl-ACP + H+ + NADPH <-> 12-methyl-3-hydroxy-tridecanoyl-ACP + NADP+  (cytosol)
   Genes: ERR1022413.contigs.RAST.CDS.4982

4. Fatty-acyl-ACP synthase (n-C14:0ACP), reversed
   acyl carrier protein + CO2 + H2O + Myristoyl-ACP (n-C14:0ACP) + 2 NADP+ -> Dodecanoyl-ACP (n-C12:0ACP) + 3 H+ + Malonyl-[acyl-carrier protein] + 2 NADPH  (cytosol)

5. 3-oxoacyl-[acyl-carrier-protein] synthase (n-C14:0), EC 2.3.1.41
   Dodecanoyl-ACP (n-C12:0ACP) + H+ + Malonyl-[acyl-carrier protein] -> 3-Oxotetradecanoyl-[acyl-carrier protein] + acyl carrier protein + CO2  (cytosol)
   Genes: (ERR1022413.contigs.RAST.CDS.4693 or ERR1022413.contigs.RAST.CDS.1410) and ERR1022413.contigs.RAST.CDS.2200

6. 3-oxoacyl-[acyl-carrier-protein] reductase (n-C14:0), EC 1.1.1.100
   3-Oxotetradecanoyl-[acyl-carrier protein] + H+ + NADPH <-> (R)-3-Hydroxytetradecanoyl-[acyl-carrier protein] + NADP+  (cytosol)
   Genes: ERR1022413.contigs.RAST.CDS.4982

7. 3-hydroxyacyl-[acyl-carrier-protein] dehydratase (n-C14:0), EC 4.2.1.59
   (R)-3-Hydroxytetradecanoyl-[acyl-carrier protein] -> H2O + trans-Tetradec-2-enoyl-[acyl-carrier protein]  (cytosol)

8. enoyl-[acyl-carrier-protein] reductase (NADH) (n-C14:0), EC 1.3.1.9
   H+ + NADH + trans-Tetradec-2-enoyl-[acyl-carrier protein] -> Myristoyl-ACP (n-C14:0ACP) + NAD+  (cytosol)
   Genes: ERR1022413.contigs.RAST.CDS.1762

9. 3-oxoacyl-[acyl-carrier-protein] synthase (n-C16:0), EC 2.3.1.41
   H+ + Malonyl-[acyl-carrier protein] + Myristoyl-ACP (n-C14:0ACP) -> 3-Oxohexadecanoyl-[acyl-carrier protein] + acyl carrier protein + CO2  (cytosol)
   Genes: ERR1022413.contigs.RAST.CDS.2200 and (ERR1022413.contigs.RAST.CDS.4693 or ERR1022413.contigs.RAST.CDS.1410)

10. 3-oxoacyl-[acyl-carrier-protein] reductase (n-C16:0), EC 1.1.1.100
   3-Oxohexadecanoyl-[acyl-carrier protein] + H+ + NADPH <-> R-3-hydroxypalmitoyl-[acyl-carrier protein] + NADP+  (cytosol)
   Genes: ERR1022413.contigs.RAST.CDS.4982

11. 3-hydroxyacyl-[acyl-carrier-protein] dehydratase (n-C16:0), EC 4.2.1.59
   R-3-hydroxypalmitoyl-[acyl-carrier protein] -> H2O + trans-Hexadec-2-enoyl-[acyl-carrier protein]  (cytosol)

12. enoyl-[acyl-carrier-protein] reductase (NADH) (n-C16:0), EC 1.3.1.9
   H+ + NADH + trans-Hexadec-2-enoyl-[acyl-carrier protein] -> NAD+ + Palmitoyl-ACP (n-C16:0ACP)  (cytosol)
   Genes: ERR1022413.contigs.RAST.CDS.1762

13. 3-oxoacyl-[acyl-carrier-protein] synthase (n-C18:0), EC 2.3.1.41
   H+ + Malonyl-[acyl-carrier protein] + Palmitoyl-ACP (n-C16:0ACP) -> 3-Oxooctadecanoyl-[acyl-carrier protein] + acyl carrier protein + CO2  (cytosol)
   Genes: (ERR1022413.contigs.RAST.CDS.1410 or ERR1022413.contigs.RAST.CDS.4693) and ERR1022413.contigs.RAST.CDS.2200

14. 3-oxoacyl-[acyl-carrier-protein] reductase (n-C18:0), EC 1.1.1.100
   3-Oxooctadecanoyl-[acyl-carrier protein] + H+ + NADPH <-> (R)-3-Hydroxyoctadecanoyl-[acyl-carrier protein] + NADP+  (cytosol)
   Genes: ERR1022413.contigs.RAST.CDS.4982

15. 3-hydroxyacyl-[acyl-carrier-protein] dehydratase (n-C18:0), EC 4.2.1.59
   (R)-3-Hydroxyoctadecanoyl-[acyl-carrier protein] -> H2O + trans-octadec-2-enoyl-[acyl-carrier protein]  (cytosol)

16. enoyl-[acyl-carrier-protein] reductase (NADH) (n-C18:0), EC 1.3.1.9
   H+ + NADH + trans-octadec-2-enoyl-[acyl-carrier protein] -> NAD+ + Octadecanoyl-ACP (n-C18:0ACP)  (cytosol)
   Genes: ERR1022413.contigs.RAST.CDS.1762

17. 3-oxoacyl-[acyl-carrier-protein] synthase (n-C10:0), EC 2.3.1.41
   H+ + Malonyl-[acyl-carrier protein] + Octanoyl-ACP (n-C8:0ACP) -> 3-Oxodecanoyl-[acyl-carrier protein] + acyl carrier protein + CO2  (cytosol)
   Genes: ERR1022413.contigs.RAST.CDS.2200 and (ERR1022413.contigs.RAST.CDS.4693 or ERR1022413.contigs.RAST.CDS.1410)

18. 3-oxoacyl-[acyl-carrier-protein] reductase (n-C10:0), EC 1.1.1.100
   3-Oxodecanoyl-[acyl-carrier protein] + H+ + NADPH <-> (R)-3-Hydroxydecanoyl-[acyl-carrier protein] + NADP+  (cytosol)
   Genes: ERR1022413.contigs.RAST.CDS.4982

19. 3-hydroxyacyl-[acyl-carrier-protein] dehydratase (n-C10:0), EC 4.2.1.59
   (R)-3-Hydroxydecanoyl-[acyl-carrier protein] -> H2O + trans-Dec-2-enoyl-[acyl-carrier protein]  (cytosol)

20. enoyl-[acyl-carrier-protein] reductase (NADH) (n-C10:0), EC 1.3.1.9
   H+ + NADH + trans-Dec-2-enoyl-[acyl-carrier protein] -> Decanoyl-ACP (n-C10:0ACP) + NAD+  (cytosol)
   Genes: ERR1022413.contigs.RAST.CDS.1762

21. 3-oxoacyl-[acyl-carrier-protein] synthase (n-C12:0), EC 2.3.1.41
   Decanoyl-ACP (n-C10:0ACP) + H+ + Malonyl-[acyl-carrier protein] -> 3-Oxododecanoyl-[acyl-carrier protein] + acyl carrier protein + CO2  (cytosol)
   Genes: (ERR1022413.contigs.RAST.CDS.1410 or ERR1022413.contigs.RAST.CDS.4693) and ERR1022413.contigs.RAST.CDS.2200

22. 3-oxoacyl-[acyl-carrier-protein] reductase (n-C12:0), EC 1.1.1.100
   3-Oxododecanoyl-[acyl-carrier protein] + H+ + NADPH <-> (R)-3-Hydroxydodecanoyl-[acyl-carrier protein] + NADP+  (cytosol)
   Genes: ERR1022413.contigs.RAST.CDS.4982

23. 3-hydroxyacyl-[acyl-carrier-protein] dehydratase (n-C12:0), EC 4.2.1.59
   (R)-3-Hydroxydodecanoyl-[acyl-carrier protein] -> H2O + trans-Dodec-2-enoyl-[acyl-carrier protein]  (cytosol)

24. enoyl-[acyl-carrier-protein] reductase (NADH) (n-C12:0), EC 1.3.1.9
   H+ + NADH + trans-Dodec-2-enoyl-[acyl-carrier protein] -> Dodecanoyl-ACP (n-C12:0ACP) + NAD+  (cytosol)
   Genes: ERR1022413.contigs.RAST.CDS.1762

25. 10-methyl-dodecanoyl-ACPmalonyl-[acyl-carrier-protein] C-acyltransferase (decarboxylating), EC 2.3.1.41
   10-methyl-dodecanoyl-ACP + H+ + Malonyl-[acyl-carrier protein] -> 12-methyl-3-oxo-tetra-decanoyl-ACP + acyl carrier protein + CO2  (cytosol)
   Genes: (ERR1022413.contigs.RAST.CDS.4693 or ERR1022413.contigs.RAST.CDS.1410) and ERR1022413.contigs.RAST.CDS.2200

26. 12-methyl-3-oxo-tetra-decanoyl-ACPNADP+ oxidoreductase, EC 1.1.1.100
   12-methyl-3-oxo-tetra-decanoyl-ACP + H+ + NADPH <-> 12-methyl-3-hydroxy-tetra-decanoyl-ACP + NADP+  (cytosol)
   Genes: ERR1022413.contigs.RAST.CDS.4982

27. 12-methyl-3-hydroxy-tetra-decanoyl-ACP hydro-lyase, EC 4.2.1.59
   12-methyl-3-hydroxy-tetra-decanoyl-ACP -> 12-methyl-trans-tetra-dec-2-enoyl-ACP + H2O  (cytosol)

28. 12-methyl-trans-tetra-dec-2-enoyl-ACPNAD+ oxidoreductase (A-specific), EC 1.3.1.9
   12-methyl-trans-tetra-dec-2-enoyl-ACP + H+ + NADH -> 12-methyl-tetra-decanoyl-ACP + NAD+  (cytosol)
   Genes: ERR1022413.contigs.RAST.CDS.1762

29. 12-methyl-tetra-decanoyl-ACPmalonyl-[acyl-carrier-protein] C-acyltransferase (decarboxylating), EC 2.3.1.41
   12-methyl-tetra-decanoyl-ACP + H+ + Malonyl-[acyl-carrier protein] -> 14-methyl-3-oxo-hexa-decanoyl-ACP + acyl carrier protein + CO2  (cytosol)
   Genes: (ERR1022413.contigs.RAST.CDS.1410 or ERR1022413.contigs.RAST.CDS.4693) and ERR1022413.contigs.RAST.CDS.2200

30. 14-methyl-3-oxo-hexa-decanoyl-ACPNADP+ oxidoreductase, EC 1.1.1.100
   14-methyl-3-oxo-hexa-decanoyl-ACP + H+ + NADPH <-> 14-methyl-3-hydroxy-hexa-decanoyl-ACP + NADP+  (cytosol)
   Genes: ERR1022413.contigs.RAST.CDS.4982

31. 14-methyl-3-hydroxy-hexa-decanoyl-ACP hydro-lyase, EC 4.2.1.59
   14-methyl-3-hydroxy-hexa-decanoyl-ACP -> 14-methyl-trans-hexa-dec-2-enoyl-ACP + H2O  (cytosol)

32. 14-methyl-trans-hexa-dec-2-enoyl-ACPNAD+ oxidoreductase (A-specific), EC 1.3.1.9
   14-methyl-trans-hexa-dec-2-enoyl-ACP + H+ + NADH -> 14-methyl-hexa-decanoyl-ACP + NAD+  (cytosol)
   Genes: ERR1022413.contigs.RAST.CDS.1762

33. 11-methyl-dodecanoyl-ACPmalonyl-[acyl-carrier-protein] C-acyltransferase (decarboxylating), EC 2.3.1.41
   11-methyl-dodecanoyl-ACP + H+ + Malonyl-[acyl-carrier protein] -> 13-methyl-3-oxo-tetra-decanoyl-ACP + acyl carrier protein + CO2  (cytosol)
   Genes: (ERR1022413.contigs.RAST.CDS.4693 or ERR1022413.contigs.RAST.CDS.1410) and ERR1022413.contigs.RAST.CDS.2200

34. 13-methyl-3-oxo-tetra-decanoyl-ACPNADP+ oxidoreductase, EC 1.1.1.100
   13-methyl-3-oxo-tetra-decanoyl-ACP + H+ + NADPH <-> 13-methyl-3-hydroxy-tetra-decanoyl-ACP + NADP+  (cytosol)
   Genes: ERR1022413.contigs.RAST.CDS.4982

35. 13-methyl-3-hydroxy-tetra-decanoyl-ACP hydro-lyase, EC 4.2.1.59
   13-methyl-3-hydroxy-tetra-decanoyl-ACP -> 13-methyl-trans-tetra-dec-2-enoyl-ACP + H2O  (cytosol)

36. 13-methyl-trans-tetra-dec-2-enoyl-ACPNAD+ oxidoreductase (A-specific), EC 1.3.1.9
   13-methyl-trans-tetra-dec-2-enoyl-ACP + H+ + NADH -> 13-methyl-tetra-decanoyl-ACP + NAD+  (cytosol)
   Genes: ERR1022413.contigs.RAST.CDS.1762

37. 13-methyl-tetra-decanoyl-ACPmalonyl-[acyl-carrier-protein] C-acyltransferase (decarboxylating), EC 2.3.1.41
   13-methyl-tetra-decanoyl-ACP + H+ + Malonyl-[acyl-carrier protein] -> 15-methyl-3-oxo-hexa-decanoyl-ACP + acyl carrier protein + CO2  (cytosol)
   Genes: (ERR1022413.contigs.RAST.CDS.4693 or ERR1022413.contigs.RAST.CDS.1410) and ERR1022413.contigs.RAST.CDS.2200

38. 15-methyl-3-oxo-hexa-decanoyl-ACPNADP+ oxidoreductase, EC 1.1.1.100
   15-methyl-3-oxo-hexa-decanoyl-ACP + H+ + NADPH <-> 15-methyl-3-hydroxy-hexa-decanoyl-ACP + NADP+  (cytosol)
   Genes: ERR1022413.contigs.RAST.CDS.4982

39. 15-methyl-3-hydroxy-hexa-decanoyl-ACP hydro-lyase, EC 4.2.1.59
   15-methyl-3-hydroxy-hexa-decanoyl-ACP -> 15-methyl-trans-hexa-dec-2-enoyl-ACP + H2O  (cytosol)

40. 15-methyl-trans-hexa-dec-2-enoyl-ACPNAD+ oxidoreductase (A-specific), EC 1.3.1.9
   15-methyl-trans-hexa-dec-2-enoyl-ACP + H+ + NADH -> 15-methyl-hexa-decanoyl-ACP + NAD+  (cytosol)
   Genes: ERR1022413.contigs.RAST.CDS.1762

41. 12-methyl-tridecanoyl-ACPmalonyl-[acyl-carrier-protein] C-acyltransferase (decarboxylating), EC 2.3.1.41
   12-methyl-tridecanoyl-ACP + H+ + Malonyl-[acyl-carrier protein] -> 14-methyl-3-oxo-pentadecanoyl-ACP + acyl carrier protein + CO2  (cytosol)
   Genes: ERR1022413.contigs.RAST.CDS.2200 and (ERR1022413.contigs.RAST.CDS.1410 or ERR1022413.contigs.RAST.CDS.4693)

42. 14-methyl-3-oxo-pentadecanoyl-ACPNADP+ oxidoreductase, EC 1.1.1.100
   14-methyl-3-oxo-pentadecanoyl-ACP + H+ + NADPH <-> 14-methyl-3-hydroxy-pentadecanoyl-ACP + NADP+  (cytosol)
   Genes: ERR1022413.contigs.RAST.CDS.4982

43. 2-methylpropionyl-ACPmalonyl-[acyl-carrier-protein] C-acyltransferase (decarboxylating), EC 2.3.1.41
   2-methylpropionyl-ACP,isobutyryl-ACP + H+ + Malonyl-[acyl-carrier protein] -> 4-methyl-3-oxo-pentanoyl-ACP + acyl carrier protein + CO2  (cytosol)
   Genes: (ERR1022413.contigs.RAST.CDS.1410 or ERR1022413.contigs.RAST.CDS.4693) and ERR1022413.contigs.RAST.CDS.2200

44. 4-methyl-3-oxo-pentanoyl-ACPNADP+ oxidoreductase, EC 1.1.1.100
   4-methyl-3-oxo-pentanoyl-ACP + H+ + NADPH <-> 4-methyl-3-hydroxy-pentanoyl-ACP + NADP+  (cytosol)
   Genes: ERR1022413.contigs.RAST.CDS.4982

45. 3-methylbutanoyl-ACPmalonyl-[acyl-carrier-protein] C-acyltransferase (decarboxylating), EC 2.3.1.41
   3-methylbutanoyl-ACP,isovaleryl-ACP + H+ + Malonyl-[acyl-carrier protein] -> 5-methyl-3-oxo-hexanoyl-ACP + acyl carrier protein + CO2  (cytosol)
   Genes: ERR1022413.contigs.RAST.CDS.2200 and (ERR1022413.contigs.RAST.CDS.1410 or ERR1022413.contigs.RAST.CDS.4693)

46. 5-methyl-3-oxo-hexanoyl-ACPNADP+ oxidoreductase, EC 1.1.1.100
   5-methyl-3-oxo-hexanoyl-ACP + H+ + NADPH <-> 5-methyl-3-hydroxy-hexanoyl-ACP + NADP+  (cytosol)
   Genes: ERR1022413.contigs.RAST.CDS.4982

47. 5-methyl-3-hydroxy-hexanoyl-ACP hydro-lyase, EC 4.2.1.59
   5-methyl-3-hydroxy-hexanoyl-ACP -> 5-methyl-trans-hex-2-enoyl-ACP + H2O  (cytosol)

48. 5-methyl-trans-hex-2-enoyl-ACPNAD+ oxidoreductase (A-specific), EC 1.3.1.9
   5-methyl-trans-hex-2-enoyl-ACP + H+ + NADH -> 5-methyl-hexanoyl-ACP + NAD+  (cytosol)
   Genes: ERR1022413.contigs.RAST.CDS.1762

49. 5-methyl-hexanoyl-ACPmalonyl-[acyl-carrier-protein] C-acyltransferase (decarboxylating), EC 2.3.1.41
   5-methyl-hexanoyl-ACP + H+ + Malonyl-[acyl-carrier protein] -> 7-methyl-3-oxo-octanoyl-ACP + acyl carrier protein + CO2  (cytosol)
   Genes: (ERR1022413.contigs.RAST.CDS.1410 or ERR1022413.contigs.RAST.CDS.4693) and ERR1022413.contigs.RAST.CDS.2200

50. 7-methyl-3-oxo-octanoyl-ACPNADP+ oxidoreductase, EC 1.1.1.100
   7-methyl-3-oxo-octanoyl-ACP + H+ + NADPH <-> 7-methyl-3-hydroxy-octanoyl-ACP + NADP+  (cytosol)
   Genes: ERR1022413.contigs.RAST.CDS.4982

51. 7-methyl-3-hydroxy-octanoyl-ACP hydro-lyase, EC 4.2.1.59
   7-methyl-3-hydroxy-octanoyl-ACP -> 7-methyl-trans-oct-2-enoyl-ACP + H2O  (cytosol)

52. 7-methyl-trans-oct-2-enoyl-ACPNAD+ oxidoreductase (A-specific), EC 1.3.1.9
   7-methyl-trans-oct-2-enoyl-ACP + H+ + NADH -> 7-methyl-octanoyl-ACP + NAD+  (cytosol)
   Genes: ERR1022413.contigs.RAST.CDS.1762

53. 7-methyl-octanoyl-ACPmalonyl-[acyl-carrier-protein] C-acyltransferase (decarboxylating), EC 2.3.1.41
   7-methyl-octanoyl-ACP + H+ + Malonyl-[acyl-carrier protein] -> 9-methyl-3-oxo-decanoyl-ACP + acyl carrier protein + CO2  (cytosol)
   Genes: (ERR1022413.contigs.RAST.CDS.4693 or ERR1022413.contigs.RAST.CDS.1410) and ERR1022413.contigs.RAST.CDS.2200

54. 9-methyl-3-oxo-decanoyl-ACPNADP+ oxidoreductase, EC 1.1.1.100
   9-methyl-3-oxo-decanoyl-ACP + H+ + NADPH <-> 9-methyl-3-hydroxy-decanoyl-ACP + NADP+  (cytosol)
   Genes: ERR1022413.contigs.RAST.CDS.4982

55. 9-methyl-3-hydroxy-decanoyl-ACP hydro-lyase, EC 4.2.1.59
   9-methyl-3-hydroxy-decanoyl-ACP -> 9-methyl-trans-dec-2-enoyl-ACP + H2O  (cytosol)

56. 9-methyl-trans-dec-2-enoyl-ACPNAD+ oxidoreductase (A-specific), EC 1.3.1.9
   9-methyl-trans-dec-2-enoyl-ACP + H+ + NADH -> 9-methyl-decanoyl-ACP + NAD+  (cytosol)
   Genes: ERR1022413.contigs.RAST.CDS.1762

57. 9-methyl-decanoyl-ACPmalonyl-[acyl-carrier-protein] C-acyltransferase (decarboxylating), EC 2.3.1.41
   9-methyl-decanoyl-ACP + H+ + Malonyl-[acyl-carrier protein] -> 11-methyl-3-oxo-dodecanoyl-ACP + acyl carrier protein + CO2  (cytosol)
   Genes: ERR1022413.contigs.RAST.CDS.2200 and (ERR1022413.contigs.RAST.CDS.4693 or ERR1022413.contigs.RAST.CDS.1410)

58. 11-methyl-3-oxo-dodecanoyl-ACPNADP+ oxidoreductase, EC 1.1.1.100
   11-methyl-3-oxo-dodecanoyl-ACP + H+ + NADPH <-> 11-methyl-3-hydroxy-dodecanoyl-ACP + NADP+  (cytosol)
   Genes: ERR1022413.contigs.RAST.CDS.4982

59. 11-methyl-3-hydroxy-dodecanoyl-ACP hydro-lyase, EC 4.2.1.59
   11-methyl-3-hydroxy-dodecanoyl-ACP -> 11-methyl-trans-dodec-2-enoyl-ACP + H2O  (cytosol)

60. 11-methyl-trans-dodec-2-enoyl-ACPNAD+ oxidoreductase (A-specific), EC 1.3.1.9
   11-methyl-trans-dodec-2-enoyl-ACP + H+ + NADH -> 11-methyl-dodecanoyl-ACP + NAD+  (cytosol)
   Genes: ERR1022413.contigs.RAST.CDS.1762

61. 4-methyl-3-oxo-hexanoyl-ACPmalonyl-[acyl-carrier-protein] C-acyltransferase (decarboxylating), EC 2.3.1.41
   2-methylbutanoyl-ACP,2-methylbutyryl-ACP + H+ + Malonyl-[acyl-carrier protein] -> 4-methyl-3-oxo-hexanoyl-ACP + acyl carrier protein + CO2  (cytosol)
   Genes: ERR1022413.contigs.RAST.CDS.2200 and (ERR1022413.contigs.RAST.CDS.4693 or ERR1022413.contigs.RAST.CDS.1410)

62. 4-methyl-3-oxo-hexanoyl-ACPNADP+ oxidoreductase, EC 1.1.1.100
   4-methyl-3-oxo-hexanoyl-ACP + H+ + NADPH <-> 4-methyl-3-hydroxy-hexanoyl-ACP + NADP+  (cytosol)
   Genes: ERR1022413.contigs.RAST.CDS.4982

63. 4-methyl-3-hydroxy-hexanoyl-ACP hydro-lyase, EC 4.2.1.59
   4-methyl-3-hydroxy-hexanoyl-ACP -> 4-methyl-trans-hex-2-enoyl-ACP + H2O  (cytosol)

64. 4-methyl-trans-hex-2-enoyl-ACPNAD+ oxidoreductase (A-specific), EC 1.3.1.9
   4-methyl-trans-hex-2-enoyl-ACP + H+ + NADH -> 4-methyl-hexanoyl-ACP + NAD+  (cytosol)
   Genes: ERR1022413.contigs.RAST.CDS.1762

65. 4-methyl-hexanoyl-ACPmalonyl-[acyl-carrier-protein] C-acyltransferase (decarboxylating), EC 2.3.1.41
   4-methyl-hexanoyl-ACP + H+ + Malonyl-[acyl-carrier protein] -> 6-methyl-3-oxo-octanoyl-ACP + acyl carrier protein + CO2  (cytosol)
   Genes: ERR1022413.contigs.RAST.CDS.2200 and (ERR1022413.contigs.RAST.CDS.1410 or ERR1022413.contigs.RAST.CDS.4693)

66. 6-methyl-3-oxo-octanoyl-ACPNADP+ oxidoreductase, EC 1.1.1.100
   6-methyl-3-oxo-octanoyl-ACP + H+ + NADPH <-> 6-methyl-3-hydroxy-octanoyl-ACP + NADP+  (cytosol)
   Genes: ERR1022413.contigs.RAST.CDS.4982

67. 6-methyl-3-hydroxy-octanoyl-ACP hydro-lyase, EC 4.2.1.59
   6-methyl-3-hydroxy-octanoyl-ACP -> 6-methyl-trans-oct-2-enoyl-ACP + H2O  (cytosol)

68. 6-methyl-trans-oct-2-enoyl-ACPNAD+ oxidoreductase (A-specific), EC 1.3.1.9
   6-methyl-trans-oct-2-enoyl-ACP + H+ + NADH -> 6-methyl-octanoyl-ACP + NAD+  (cytosol)
   Genes: ERR1022413.contigs.RAST.CDS.1762

69. 6-methyl-octanoyl-ACPmalonyl-[acyl-carrier-protein] C-acyltransferase (decarboxylating), EC 2.3.1.41
   6-methyl-octanoyl-ACP + H+ + Malonyl-[acyl-carrier protein] -> 8-methyl-3-oxo-decanoyl-ACP + acyl carrier protein + CO2  (cytosol)
   Genes: (ERR1022413.contigs.RAST.CDS.4693 or ERR1022413.contigs.RAST.CDS.1410) and ERR1022413.contigs.RAST.CDS.2200

70. 8-methyl-3-oxo-decanoyl-ACPNADP+ oxidoreductase, EC 1.1.1.100
   8-methyl-3-oxo-decanoyl-ACP + H+ + NADPH <-> 8-methyl-3-hydroxy-decanoyl-ACP + NADP+  (cytosol)
   Genes: ERR1022413.contigs.RAST.CDS.4982

71. 8-methyl-3-hydroxy-decanoyl-ACP hydro-lyase, EC 4.2.1.59
   8-methyl-3-hydroxy-decanoyl-ACP -> 8-methyl-trans-dec-2-enoyl-ACP + H2O  (cytosol)

72. 8-methyl-trans-dec-2-enoyl-ACPNAD+ oxidoreductase (A-specific), EC 1.3.1.9
   8-methyl-trans-dec-2-enoyl-ACP + H+ + NADH -> 8-methyl-decanoyl-ACP + NAD+  (cytosol)
   Genes: ERR1022413.contigs.RAST.CDS.1762

73. 8-methyl-decanoyl-ACPmalonyl-[acyl-carrier-protein] C-acyltransferase (decarboxylating), EC 2.3.1.41
   8-methyl-decanoyl-ACP + H+ + Malonyl-[acyl-carrier protein] -> 10-methyl-3-oxo-dodecanoyl-ACP + acyl carrier protein + CO2  (cytosol)
   Genes: (ERR1022413.contigs.RAST.CDS.4693 or ERR1022413.contigs.RAST.CDS.1410) and ERR1022413.contigs.RAST.CDS.2200

74. 10-methyl-3-oxo-dodecanoyl-ACPNADP+ oxidoreductase, EC 1.1.1.100
   10-methyl-3-oxo-dodecanoyl-ACP + H+ + NADPH <-> 10-methyl-3-hydroxy-dodecanoyl-ACP + NADP+  (cytosol)
   Genes: ERR1022413.contigs.RAST.CDS.4982

75. 10-methyl-3-hydroxy-dodecanoyl-ACP hydro-lyase, EC 4.2.1.59
   10-methyl-3-hydroxy-dodecanoyl-ACP -> 10-methyl-trans-dodec-2-enoyl-ACP + H2O  (cytosol)

76. 10-methyl-trans-dodec-2-enoyl-ACPNAD+ oxidoreductase (A-specific), EC 1.3.1.9
   10-methyl-trans-dodec-2-enoyl-ACP + H+ + NADH -> 10-methyl-dodecanoyl-ACP + NAD+  (cytosol)
   Genes: ERR1022413.contigs.RAST.CDS.1762

77. 4-methyl-pentanoyl-ACPmalonyl-[acyl-carrier-protein] C-acyltransferase (decarboxylating), EC 2.3.1.41
   4-methyl-pentanoyl-ACP + H+ + Malonyl-[acyl-carrier protein] -> 6-methyl-3-oxo-heptanoyl-ACP + acyl carrier protein + CO2  (cytosol)
   Genes: (ERR1022413.contigs.RAST.CDS.1410 or ERR1022413.contigs.RAST.CDS.4693) and ERR1022413.contigs.RAST.CDS.2200

78. 6-methyl-3-oxo-heptanoyl-ACPNADP+ oxidoreductase, EC 1.1.1.100
   6-methyl-3-oxo-heptanoyl-ACP + H+ + NADPH <-> 6-methyl-3-hydroxy-heptanoyl-ACP + NADP+  (cytosol)
   Genes: ERR1022413.contigs.RAST.CDS.4982

79. 3-oxoacyl-[acyl-carrier-protein] synthase (n-C6:0), EC 2.3.1.41
   Butyryl-ACP (n-C4:0ACP) + H+ + Malonyl-[acyl-carrier protein] -> 3-Oxohexanoyl-[acyl-carrier protein] + acyl carrier protein + CO2  (cytosol)
   Genes: ERR1022413.contigs.RAST.CDS.2200 and (ERR1022413.contigs.RAST.CDS.4693 or ERR1022413.contigs.RAST.CDS.1410)

80. 3-oxoacyl-[acyl-carrier-protein] reductase (n-C6:0), EC 1.1.1.100
   3-Oxohexanoyl-[acyl-carrier protein] + H+ + NADPH <-> (R)-3-Hydroxyhexanoyl-[acyl-carrier protein] + NADP+  (cytosol)
   Genes: ERR1022413.contigs.RAST.CDS.4982

81. 3-hydroxyacyl-[acyl-carrier-protein] dehydratase (n-C6:0), EC 4.2.1.59
   (R)-3-Hydroxyhexanoyl-[acyl-carrier protein] -> H2O + trans-Hex-2-enoyl-[acyl-carrier protein]  (cytosol)

82. enoyl-[acyl-carrier-protein] reductase (NADH) (n-C6:0), EC 1.3.1.9
   H+ + NADH + trans-Hex-2-enoyl-[acyl-carrier protein] -> Hexanoyl-ACP (n-C6:0ACP) + NAD+  (cytosol)
   Genes: ERR1022413.contigs.RAST.CDS.1762

83. 3-oxoacyl-[acyl-carrier-protein] synthase (n-C8:0), EC 2.3.1.41
   H+ + Hexanoyl-ACP (n-C6:0ACP) + Malonyl-[acyl-carrier protein] -> 3-Oxooctanoyl-[acyl-carrier protein] + acyl carrier protein + CO2  (cytosol)
   Genes: (ERR1022413.contigs.RAST.CDS.1410 or ERR1022413.contigs.RAST.CDS.4693) and ERR1022413.contigs.RAST.CDS.2200

84. 3-oxoacyl-[acyl-carrier-protein] reductase (n-C8:0), EC 1.1.1.100
   3-Oxooctanoyl-[acyl-carrier protein] + H+ + NADPH <-> (R)-3-Hydroxyoctanoyl-[acyl-carrier protein] + NADP+  (cytosol)
   Genes: ERR1022413.contigs.RAST.CDS.4982

85. 3-hydroxyacyl-[acyl-carrier-protein] dehydratase (n-C8:0), EC 4.2.1.59
   (R)-3-Hydroxyoctanoyl-[acyl-carrier protein] -> H2O + trans-Oct-2-enoyl-[acyl-carrier protein]  (cytosol)

86. enoyl-[acyl-carrier-protein] reductase (NADH) (n-C8:0), EC 1.3.1.9
   H+ + NADH + trans-Oct-2-enoyl-[acyl-carrier protein] -> NAD+ + Octanoyl-ACP (n-C8:0ACP)  (cytosol)
   Genes: ERR1022413.contigs.RAST.CDS.1762

87. 6-methyl-heptanoyl-ACPmalonyl-[acyl-carrier-protein] C-acyltransferase (decarboxylating), EC 2.3.1.41
   6-methyl-heptanoyl-ACP + H+ + Malonyl-[acyl-carrier protein] -> 8-methyl-3-oxo-nonanoyl-ACP + acyl carrier protein + CO2  (cytosol)
   Genes: (ERR1022413.contigs.RAST.CDS.1410 or ERR1022413.contigs.RAST.CDS.4693) and ERR1022413.contigs.RAST.CDS.2200

88. 8-methyl-3-oxo-nonanoyl-ACPNADP+ oxidoreductase, EC 1.1.1.100
   8-methyl-3-oxo-nonanoyl-ACP + H+ + NADPH <-> 8-methyl-3-hydroxy-nonanoyl-ACP + NADP+  (cytosol)
   Genes: ERR1022413.contigs.RAST.CDS.4982

89. 8-methyl-nonanoyl-ACPmalonyl-[acyl-carrier-protein] C-acyltransferase (decarboxylating), EC 2.3.1.41
   8-methyl-nonanoyl-ACP + H+ + Malonyl-[acyl-carrier protein] -> 10-methyl-3-oxo-undecanoyl-ACP + acyl carrier protein + CO2  (cytosol)
   Genes: ERR1022413.contigs.RAST.CDS.2200 and (ERR1022413.contigs.RAST.CDS.1410 or ERR1022413.contigs.RAST.CDS.4693)

90. 10-methyl-3-oxo-undecanoyl-ACPNADP+ oxidoreductase, EC 1.1.1.100
   10-methyl-3-oxo-undecanoyl-ACP + H+ + NADPH <-> 10-methyl-3-hydroxy-undecanoyl-ACP + NADP+  (cytosol)
   Genes: ERR1022413.contigs.RAST.CDS.4982

91. beta-ketoacyl-ACP synthase, EC 2.3.1.41
   Acetyl-ACP + H+ + Malonyl-[acyl-carrier protein] -> acyl carrier protein + Acetoacetyl-ACP + CO2  (cytosol)
   Genes: ERR1022413.contigs.RAST.CDS.2200 and (ERR1022413.contigs.RAST.CDS.4693 or ERR1022413.contigs.RAST.CDS.1410)

92. 3-oxoacyl-[acyl-carrier-protein] reductase (n-C4:0), EC 1.1.1.100
   Acetoacetyl-ACP + H+ + NADPH <-> (3R)-3-Hydroxyacyl-[acyl-carrier protein] + NADP+  (cytosol)
   Genes: ERR1022413.contigs.RAST.CDS.4982

93. 3-hydroxyacyl-[acyl-carrier-protein] dehydratase (n-C4:0), EC 4.2.1.59
   (3R)-3-Hydroxyacyl-[acyl-carrier protein] -> But-2-enoyl-[acyl-carrier protein] + H2O  (cytosol)

94. enoyl-[acyl-carrier-protein] reductase (NADH) (n-C4:0), EC 1.3.1.9
   But-2-enoyl-[acyl-carrier protein] + H+ + NADH -> Butyryl-ACP (n-C4:0ACP) + NAD+  (cytosol)
   Genes: ERR1022413.contigs.RAST.CDS.1762

95. 12-methyl-trans-tridec-2-enoyl-ACPNAD+ oxidoreductase (A-specific), EC 1.3.1.9
   12-methyl-trans-tridec-2-enoyl-ACP + H+ + NADH -> 12-methyl-tridecanoyl-ACP + NAD+  (cytosol)
   Genes: ERR1022413.contigs.RAST.CDS.1762

96. 14-methyl-trans-pentadec-2-enoyl-ACPNAD+ oxidoreductase (A-specific), EC 1.3.1.9
   14-methyl-trans-pentadec-2-enoyl-ACP + H+ + NADH -> 14-methyl-pentadecanoyl-ACP + NAD+  (cytosol)
   Genes: ERR1022413.contigs.RAST.CDS.1762

97. 4-methyl-trans-pent-2-enoyl-ACPNAD+ oxidoreductase (A-specific), EC 1.3.1.9
   4-methyl-trans-pent-2-enoyl-ACP + H+ + NADH -> 4-methyl-pentanoyl-ACP + NAD+  (cytosol)
   Genes: ERR1022413.contigs.RAST.CDS.1762

98. 6-methyl-trans-hept-2-enoyl-ACPNAD+ oxidoreductase (A-specific), EC 1.3.1.9
   6-methyl-trans-hept-2-enoyl-ACP + H+ + NADH -> 6-methyl-heptanoyl-ACP + NAD+  (cytosol)
   Genes: ERR1022413.contigs.RAST.CDS.1762

99. 8-methyl-trans-non-2-enoyl-ACPNAD+ oxidoreductase (A-specific), EC 1.3.1.9
   8-methyl-trans-non-2-enoyl-ACP + H+ + NADH -> 8-methyl-nonanoyl-ACP + NAD+  (cytosol)
   Genes: ERR1022413.contigs.RAST.CDS.1762

100. Fatty-Acid- Coenzyme A Ligase (Tetradecanoate), EC 6.2.1.3
   ATP + CoA + tetradecanoate (n-C14:0) -> AMP + Diphosphate + Tetradecanoyl-CoA (n-C14:0CoA)  (cytosol)
   Genes: ERR1022413.contigs.RAST.CDS.1703 or ERR1022413.contigs.RAST.CDS.3094 or ERR1022413.contigs.RAST.CDS.2737 or ERR1022413.contigs.RAST.CDS.968 or ERR1022413.contigs.RAST.CDS.4076

101. C160 Fatty Acid Activation, EC 6.2.1.3
   ATP + CoA + Hexadecanoate (n-C16:0) -> AMP + Palmitoyl-CoA (n-C16:0CoA) + Diphosphate  (cytosol)
   Genes: ERR1022413.contigs.RAST.CDS.3094 or ERR1022413.contigs.RAST.CDS.1703 or ERR1022413.contigs.RAST.CDS.2737 or ERR1022413.contigs.RAST.CDS.968 or ERR1022413.contigs.RAST.CDS.4076

102. Fatty-Acid- Coenzyme A Ligase (Hexadecenoate)
   ATP + CoA + Hexadecenoate (n-C16:1) <-> AMP + Hexadecenoyl-CoA (n-C16:1CoA) + Diphosphate  (cytosol)
   Genes: ERR1022413.contigs.RAST.CDS.3094 or ERR1022413.contigs.RAST.CDS.1703 or ERR1022413.contigs.RAST.CDS.2737 or ERR1022413.contigs.RAST.CDS.968 or ERR1022413.contigs.RAST.CDS.4076

103. C180 Fatty Acid Activation, EC 6.2.1.3
   ATP + CoA + octadecanoate (n-C18:0) -> AMP + Diphosphate + Stearoyl-CoA (n-C18:0CoA)  (cytosol)
   Genes: ERR1022413.contigs.RAST.CDS.968 or ERR1022413.contigs.RAST.CDS.2737 or ERR1022413.contigs.RAST.CDS.1703 or ERR1022413.contigs.RAST.CDS.3094 or ERR1022413.contigs.RAST.CDS.4076

104. C181 Fatty Acid Activation, EC 6.2.1.3
   ATP + CoA + octadecenoate (n-C18:1) -> AMP + Octadecenoyl-CoA (n-C18:1CoA) + Diphosphate  (cytosol)
   Genes: ERR1022413.contigs.RAST.CDS.968 or ERR1022413.contigs.RAST.CDS.3094 or ERR1022413.contigs.RAST.CDS.1703 or ERR1022413.contigs.RAST.CDS.2737 or ERR1022413.contigs.RAST.CDS.4076

105. fatty-acid--CoA ligase (ANTEISO15), EC 6.2.1.3
   ATP + CoA + Fatty acid (Anteiso-C15:0) <-> fa4coa,Anteiso-C15:0 CoA Anteisopentadecanoyl-CoA + AMP + Diphosphate  (cytosol)
   Genes: ERR1022413.contigs.RAST.CDS.968 or ERR1022413.contigs.RAST.CDS.2737 or ERR1022413.contigs.RAST.CDS.3094 or ERR1022413.contigs.RAST.CDS.1703 or ERR1022413.contigs.RAST.CDS.4076

106. fatty-acid--CoA ligase (ANTEISO17), EC 6.2.1.3
   ATP + CoA + Fatty acid (Anteiso-C17:0) <-> fa12coa,Anteiso-C17:0 CoA Anteisoheptadecanoyl-CoA + AMP + Diphosphate  (cytosol)
   Genes: ERR1022413.contigs.RAST.CDS.2737 or ERR1022413.contigs.RAST.CDS.1703 or ERR1022413.contigs.RAST.CDS.3094 or ERR1022413.contigs.RAST.CDS.968 or ERR1022413.contigs.RAST.CDS.4076

107. fatty-acid--CoA ligase (ISO14), EC 6.2.1.3
   ATP + CoA + Fatty acid (Iso-C14:0) <-> AMP + fa1coa,Iso-C14:0 CoA Isotetradecanoyl-CoA + Diphosphate  (cytosol)
   Genes: ERR1022413.contigs.RAST.CDS.4076 or ERR1022413.contigs.RAST.CDS.968 or ERR1022413.contigs.RAST.CDS.1703 or ERR1022413.contigs.RAST.CDS.3094 or ERR1022413.contigs.RAST.CDS.2737

108. fatty-acid--CoA ligase (ISO15), EC 6.2.1.3
   ATP + CoA + Fatty acid (Iso-C15:0) <-> AMP + fa3coa,Iso-C15:0 CoA Isopentadecanoyl-CoA + Diphosphate  (cytosol)
   Genes: ERR1022413.contigs.RAST.CDS.4076 or ERR1022413.contigs.RAST.CDS.968 or ERR1022413.contigs.RAST.CDS.2737 or ERR1022413.contigs.RAST.CDS.3094 or ERR1022413.contigs.RAST.CDS.1703

109. fatty-acid--CoA ligase (ISO16), EC 6.2.1.3
   ATP + CoA + Fatty acid (iso-C16:0) <-> AMP + fa6coa,Iso-C16:0 CoA Isohexadecanoyl-CoA + Diphosphate  (cytosol)
   Genes: ERR1022413.contigs.RAST.CDS.968 or ERR1022413.contigs.RAST.CDS.3094 or ERR1022413.contigs.RAST.CDS.1703 or ERR1022413.contigs.RAST.CDS.2737 or ERR1022413.contigs.RAST.CDS.4076

110. fatty-acid--CoA ligase (ISO17), EC 6.2.1.3
   ATP + CoA + Fatty acid (Iso-C17:0) <-> AMP + fa11coa, Iso-C17:0 CoA Isoheptadecanoyl-CoA + Diphosphate  (cytosol)
   Genes: ERR1022413.contigs.RAST.CDS.1703 or ERR1022413.contigs.RAST.CDS.3094 or ERR1022413.contigs.RAST.CDS.2737 or ERR1022413.contigs.RAST.CDS.968 or ERR1022413.contigs.RAST.CDS.4076